Organism: Rattus norvegicus (translated from human by orthology)

Regulation collected from pathway and interaction resources:
- Binding partners, no direction known: A6IXV7 [HINT, IntAct; PMID 25910212, 25416956, 31515488]; Crybb1 [HINT, HPRD, IntAct, SPIKE; PMID 17662718, 31254514]; Crybb2 [HPRD, SPIKE; PMID 17662718]

Target: Cryba4
Identifier: P56374
Protein name: Beta-crystallin A4